# Nutrient uptake > metal homeostasis > iron > regulation > signal transduction factor (PRI1)

Organism: Vaccinium macrocarpon
Source: MapMan bin assignment (PLAZA 5.0)

Genes assigned to this bin (6):
- vmacro03736
- vmacro09322
- vmacro09749
- vmacro11770
- vmacro12237
- vmacro15430

Identifier: 25.4.2.1.2
Parent bin: Nutrient uptake > metal homeostasis > iron > regulation
